Nucleotide interconversion in Bacteroides thetaiotaomicron ERR2230081
Subsystem of AGORA2 Bacteroides thetaiotaomicron ERR2230081, a genome-scale metabolic model of Bacteroides thetaiotaomicron ERR2230081, version 2.01. It holds 54 reactions and 25 genes.

- 2,3-cyclic UMP(1-) + Water => 3-UMP(2-) + proton in the cytosol. 2,3-Cyclic UMP 3-nucleotidohydrolase (EC 3.1.4.16), encoded by ERR2230081.contigs.RAST.CDS.2385.
- 2,3-Cyclic CMP + Water => 3-cmp + proton in the cytosol. 2,3-Cyclic CMP 3-nucleotidohydrolase (EC 3.1.4.16), encoded by ERR2230081.contigs.RAST.CDS.2385.
- 2,3-Cyclic AMP + Water => 3-AMP(2-) + proton in the cytosol. 2,3-Cyclic AMP 3-nucleotidohydrolase (EC 3.1.4.16), encoded by ERR2230081.contigs.RAST.CDS.2385.
- 2,3-Cyclic GMP + Water => 3-GMP + proton in the cytosol. 2,3-Cyclic GMP 3-nucleotidohydrolase (EC 3.1.4.16), encoded by ERR2230081.contigs.RAST.CDS.2385.
- AMP + ATP <=> 2 ADP in the cytosol. Adenylate Kinase (EC 2.7.4.3), encoded by ERR2230081.contigs.RAST.CDS.5018.
- AMP + triphosphate(5-) <=> ADP + Diphosphate in the cytosol. adenylate kinase (Inorganic triphosphate) (EC 2.7.4.3), encoded by ERR2230081.contigs.RAST.CDS.5018.
- L-aspartate + GTP + IMP => N6-(1,2-Dicarboxyethyl)-AMP + GDP + 2 proton + hydrogenphosphate in the cytosol. Adenylosuccinate Synthase (EC 6.3.4.4), encoded by ERR2230081.contigs.RAST.CDS.1744.
- AMP + Water => Adenine + alpha-D-Ribose 5-phosphate in the cytosol. AMP nucleosidase (EC 3.2.2.4), encoded by ERR2230081.contigs.RAST.CDS.695.
- Adenosine + hydrogenphosphate <=> Adenine + alpha-D-Ribose 1-phosphate in the cytosol. Purine-Nucleoside Phosphorylase (Adenosine) (EC 2.4.2.1), encoded by ERR2230081.contigs.RAST.CDS.2548 or ERR2230081.contigs.RAST.CDS.3993.
- hydrogenphosphate + xanthosine <=> alpha-D-Ribose 1-phosphate + Xanthine in the cytosol. Purine-Nucleoside Phosphorylase (Xanthosine) (EC 2.4.2.-, 2.4.2.1), encoded by ERR2230081.contigs.RAST.CDS.2548 or ERR2230081.contigs.RAST.CDS.3993.
- Water + adenosine 3,5-bismonophosphate(4-) => AMP + hydrogenphosphate in the cytosol. 3, 5-Bisphosphate Nucleotidase (EC 3.1.3.7, 3.1.3.97), encoded by ERR2230081.contigs.RAST.CDS.284.
- ATP + Cytidine => ADP + CMP + proton in the cytosol. ATPcytidine 5-Phosphotransferase (EC 2.7.1.213, 2.7.1.48), encoded by ERR2230081.contigs.RAST.CDS.5354 or ERR2230081.contigs.RAST.CDS.1558.
- Cytidine + GTP => CMP + GDP + proton in the cytosol. cytidine kinase (GTP) (EC 2.7.1.213, 2.7.1.48), encoded by ERR2230081.contigs.RAST.CDS.5354 or ERR2230081.contigs.RAST.CDS.1558.
- ATP + CMP <=> ADP + CDP in the cytosol. Cytidylate Kinase (CMP) (EC 2.7.4.14, 2.7.4.25), encoded by ERR2230081.contigs.RAST.CDS.3273 or ERR2230081.contigs.RAST.CDS.3837.
- ATP + CDP <=> ADP + CTP in the cytosol. Nucleoside-Diphosphate Kinase (ATP:CDP) (EC 2.7.4.6), encoded by ERR2230081.contigs.RAST.CDS.3527.
- CTP + Reduced thioredoxin => dCTP + Water + Oxidized thioredoxin in the cytosol. ribonucleoside-triphosphate reductase (CTP) (EC 1.17.4.2), encoded by ERR2230081.contigs.RAST.CDS.3904.
- ATP + dCDP <=> ADP + dCTP in the cytosol. Nucleoside-Diphosphate Kinase (ATP:dCDP) (EC 2.7.4.6), encoded by ERR2230081.contigs.RAST.CDS.3527.
- ATP + dCMP <=> ADP + dCDP in the cytosol. Cytidylate Kinase (dCMP) (EC 2.7.4.13, 2.7.4.14, 2.7.4.25), encoded by ERR2230081.contigs.RAST.CDS.3837 or ERR2230081.contigs.RAST.CDS.3273.
- ATP + dGMP <=> ADP + dGDP in the cytosol. Deoxyguanylate Kinase (dGMP:ATP) (EC 2.7.4.12, 2.7.4.13, 2.7.4.8), encoded by ERR2230081.contigs.RAST.CDS.3892.
- ATP + dGDP <=> ADP + dGTP in the cytosol. Nucleoside-Diphosphate Kinase (ATP:dGDP) (EC 2.7.4.6), encoded by ERR2230081.contigs.RAST.CDS.3527.
- ATP + Deoxyuridine => ADP + dUMP + proton in the cytosol. Deoxyuridine Kinase (ATP:Deoxyuridine) (EC 2.7.1.145, 2.7.1.21), encoded by ERR2230081.contigs.RAST.CDS.87.
- dUMP + 5,10-Methylenetetrahydrofolate => 7,8-Dihydrofolate + dTMP in the cytosol. Thymidylate Synthase (EC 2.1.1.45), encoded by ERR2230081.contigs.RAST.CDS.3850.
- ATP + dTMP => ADP + dTDP in the cytosol. DTMP Kinase (EC 2.7.4.12, 2.7.4.13, 2.7.4.9), no gene assigned.
- ATP + dTDP <=> ADP + dTTP in the cytosol. Nucleoside-Diphosphate Kinase (ATP:dTDP) (EC 2.7.4.6), encoded by ERR2230081.contigs.RAST.CDS.3527.
- Deoxyuridine + hydrogenphosphate <=> 2-Deoxy-D-ribose 1-phosphate + uracil in the cytosol. Deoxyuridine Phosphorylase (EC 2.4.2.1, 2.4.2.2, 2.4.2.3, 2.4.2.4), encoded by ERR2230081.contigs.RAST.CDS.2548 or ERR2230081.contigs.RAST.CDS.3993.
- Water + IMP + Nicotinamide adenine dinucleotide => proton + Nicotinamide adenine dinucleotide - reduced + Xanthosine 5-phosphate in the cytosol. IMP Dehydrogenase (EC 1.1.1.205), encoded by ERR2230081.contigs.RAST.CDS.3448.
- ATP + L-glutamine + Water + Xanthosine 5-phosphate => AMP + L-glutamate + GMP + 2 proton + Diphosphate in the cytosol. GMP Synthase (EC 6.3.5.2), no gene assigned.
- ATP + GMP <=> ADP + GDP in the cytosol. Guanylate Kinase (GMP:ATP) (EC 2.7.4.8), encoded by ERR2230081.contigs.RAST.CDS.3892.
- dATP + GMP <=> dADP + GDP in the cytosol. guanylate kinase (GMPdATP) (EC 2.7.4.8), encoded by ERR2230081.contigs.RAST.CDS.3892.
- ATP + dADP <=> ADP + dATP in the cytosol. Nucleoside-Diphosphate Kinase (ATP:dADP) (EC 2.7.4.6), encoded by ERR2230081.contigs.RAST.CDS.3527.
- ATP + dAMP(2-) <=> ADP + dADP in the cytosol. ATP:AMP Phosphotransferase Ec:2.7.4.11, encoded by ERR2230081.contigs.RAST.CDS.5018.
- GMP + Water => Guanosine + hydrogenphosphate in the cytosol. 5-Nucleotidase (GMP) (EC 3.1.3.5), encoded by ERR2230081.contigs.RAST.CDS.1607 or ERR2230081.contigs.RAST.CDS.2385 or ERR2230081.contigs.RAST.CDS.1608.
- Guanosine + Water => Guanine + D-ribose in the cytosol. Guanosine ribohydrolase (EC 3.2.2.1), encoded by ERR2230081.contigs.RAST.CDS.4775.
- Water + Xanthosine 5-phosphate => hydrogenphosphate + xanthosine in the cytosol. 5-Nucleotidase (XMP) (EC 3.1.3.5), encoded by ERR2230081.contigs.RAST.CDS.1607 or ERR2230081.contigs.RAST.CDS.2385 or ERR2230081.contigs.RAST.CDS.1608.
- Water + xanthosine => D-ribose + Xanthine in the cytosol. Xanthosine hydrolase (EC 3.2.2.8), encoded by ERR2230081.contigs.RAST.CDS.4775.
- Water + Inosine => Hypoxanthine + D-ribose in the cytosol. Inosine hydrolase (EC 3.2.2.8), encoded by ERR2230081.contigs.RAST.CDS.4775.
- ATP + GDP <=> ADP + GTP in the cytosol. Nucleoside-Diphosphate Kinase (ATP:GDP) (EC 2.7.4.6), encoded by ERR2230081.contigs.RAST.CDS.3527.
- ATP + UDP <=> ADP + UTP in the cytosol. Nucleoside-Diphosphate Kinase (ATP:UDP) (EC 2.7.4.6), encoded by ERR2230081.contigs.RAST.CDS.3527.
- ATP + Ammonium + UTP => ADP + CTP + 2 proton + hydrogenphosphate in the cytosol. CTP Synthase (NH3) (EC 6.3.4.2), encoded by ERR2230081.contigs.RAST.CDS.4542.
- Cytidine + UTP => CMP + proton + UDP in the cytosol. UTPcytidine 5-phosphotransferase (EC 2.7.1.48), encoded by ERR2230081.contigs.RAST.CDS.5354 or ERR2230081.contigs.RAST.CDS.1558.
- Reduced thioredoxin + UTP => dUTP + Water + Oxidized thioredoxin in the cytosol. ribonucleoside-triphosphate reductase (UTP) (EC 1.17.4.2), encoded by ERR2230081.contigs.RAST.CDS.3904.
- ATP + dUDP <=> ADP + dUTP in the cytosol. Nucleoside-Diphosphate Kinase (ATP:dUDP) (EC 2.7.4.6), encoded by ERR2230081.contigs.RAST.CDS.3527.
- dAMP(2-) + Water => 2-deoxyadenosine + hydrogenphosphate in the cytosol. 5-Nucleotidase (dAMP) (EC 3.1.3.5, 3.1.3.89), encoded by ERR2230081.contigs.RAST.CDS.1607 or ERR2230081.contigs.RAST.CDS.2385 or ERR2230081.contigs.RAST.CDS.1608.
- AMP + Water => Adenosine + hydrogenphosphate in the cytosol. 5-Nucleotidase (AMP) (EC 3.1.3.5), encoded by ERR2230081.contigs.RAST.CDS.1607 or ERR2230081.contigs.RAST.CDS.2385 or ERR2230081.contigs.RAST.CDS.1608.
- dGMP + Water => Deoxyguanosine + hydrogenphosphate in the cytosol. 5-Nucleotidase (dGMP) (EC 3.1.3.5, 3.1.3.89), encoded by ERR2230081.contigs.RAST.CDS.1607 or ERR2230081.contigs.RAST.CDS.1608 or ERR2230081.contigs.RAST.CDS.2385.
- Water + Guanosine 3,5-bis(diphosphate) => GDP + Diphosphate in the cytosol. guanosine-3,5-bis(diphosphate) 3-diphosphatase (EC 3.1.7.2), encoded by ERR2230081.contigs.RAST.CDS.3600.
- ATP + Reduced thioredoxin => dATP + Water + Oxidized thioredoxin in the cytosol. ribonucleoside-triphosphate reductase (ATP) (EC 1.17.4.2), encoded by ERR2230081.contigs.RAST.CDS.3904.
- GTP + Reduced thioredoxin => dGTP + Water + Oxidized thioredoxin in the cytosol. ribonucleoside-triphosphate reductase (GTP) (EC 1.17.4.2), encoded by ERR2230081.contigs.RAST.CDS.3904.
- ATP + proton + sulfate => 5-adenylyl sulfate(2-) + Diphosphate in the cytosol. Sulfate Adenylyltransferase (EC 2.7.7.4), encoded by ERR2230081.contigs.RAST.CDS.287 or ERR2230081.contigs.RAST.CDS.288.
- 5-adenylyl sulfate(2-) + ATP => ADP + proton + Phosphoadenosine phosphosulfate in the cytosol. Adenylyl-Sulfate Kinase (EC 2.7.1.25), encoded by ERR2230081.contigs.RAST.CDS.286.
- ATP + Thymidine => ADP + dTMP + proton in the cytosol. Thymidine Kinase (ATP:Thymidine) (EC 2.7.1.145, 2.7.1.21), encoded by ERR2230081.contigs.RAST.CDS.87.
- ATP + UMP => ADP + UDP in the cytosol. uridylate kinase (UMP) (EC 2.7.4.22), no gene assigned.
- Cytidine + ITP(3-) => CMP + proton + IDP(3-) in the cytosol. ITPcytidine 5-phosphotransferase (EC 2.7.4.14), encoded by ERR2230081.contigs.RAST.CDS.3273 or ERR2230081.contigs.RAST.CDS.3837.
- ATP + IDP(3-) <=> ADP + ITP(3-) in the cytosol. Nucleoside-Diphosphate Kinase (ATP:IDP) (EC 2.7.4.6), encoded by ERR2230081.contigs.RAST.CDS.3527.

Genes: ERR2230081.contigs.RAST.CDS.2385, ERR2230081.contigs.RAST.CDS.5018, ERR2230081.contigs.RAST.CDS.286, ERR2230081.contigs.RAST.CDS.1744, ERR2230081.contigs.RAST.CDS.695, ERR2230081.contigs.RAST.CDS.284, ERR2230081.contigs.RAST.CDS.4542, ERR2230081.contigs.RAST.CDS.5354, ERR2230081.contigs.RAST.CDS.1558, ERR2230081.contigs.RAST.CDS.3273, ERR2230081.contigs.RAST.CDS.3837, ERR2230081.contigs.RAST.CDS.3892, ERR2230081.contigs.RAST.CDS.87, ERR2230081.contigs.RAST.CDS.2548, ERR2230081.contigs.RAST.CDS.3993, ERR2230081.contigs.RAST.CDS.4775, ERR2230081.contigs.RAST.CDS.3448, ERR2230081.contigs.RAST.CDS.3527, ERR2230081.contigs.RAST.CDS.1607, ERR2230081.contigs.RAST.CDS.1608, ERR2230081.contigs.RAST.CDS.3600, ERR2230081.contigs.RAST.CDS.3904, ERR2230081.contigs.RAST.CDS.287, ERR2230081.contigs.RAST.CDS.288, ERR2230081.contigs.RAST.CDS.3850